Organism: Quercus lobata
Source: MapMan bin assignment (PLAZA 5.0)

Geranylgeranyltransferase (RGT) complex (6):
- LOC115987183 (rab escort protein 1-like)
- QL04p012404
- QL05p004180
- QL08p034434
- QL09p035161
- RGTA1 (RAB geranylgeranyl transferase alpha subunit 1)

GDP-dissociation inhibitor (3):
- LOC115964109 (guanosine nucleotide diphosphate dissociation inhibitor 2)
- LOC115964110 (guanosine nucleotide diphosphate dissociation inhibitor 2-like)
- LOC115969032 (guanosine nucleotide diphosphate dissociation inhibitor At5g09550)

Displacement factor (GDF) activities (11):
QL08p022700, QL93p0181_0023, LOC115969986, QL08p063974, PRA1.C, LOC115984980, LOC115987964, LOC115953489, PRA1.B4, PRA1.E, PRA7

MapMan bin: Vesicle trafficking > post-Golgi trafficking > vesicle tethering > RAB-GTPase membrane association
Identifier: 22.3.4.4
Parent bin: Vesicle trafficking > post-Golgi trafficking > vesicle tethering
Child terms with annotated genes: Vesicle trafficking > post-Golgi trafficking > vesicle tethering > RAB-GTPase membrane association > RAB-GTPase geranylgeranyltransferase (RGT) complex (6); Vesicle trafficking > post-Golgi trafficking > vesicle tethering > RAB-GTPase membrane association > RAB-GTPase GDP-dissociation inhibitor (RAB-GDI) (3); Vesicle trafficking > post-Golgi trafficking > vesicle tethering > RAB-GTPase membrane association > RAB-GDI displacement factor (GDF) activities (11)
